D-Amino acid metabolism - Leadbetterella byssophila
KEGG pathway lby00470
Organism: Leadbetterella byssophila (Prokaryotes > Bacteria > Bacteroidota > Leadbetterella)
Projected from a reference pathway through KEGG orthologs, so not all of it need apply to this organism.
Class: Metabolism > Metabolism of other amino acids

Hydroxyproline degradation, trans-4-hydroxy-L-proline => 2-oxoglutarate (module M00948, partly present):
Step 1: Hydroxyproline <=> cis-4-Hydroxy-D-proline (R03296, EC 5.1.1.8). Catalysed by 4-hydroxyproline epimerase: Lbys_1776.
Step 2: cis-4-Hydroxy-D-proline => 1-Pyrroline-4-hydroxy-2-carboxylate. Reaction R11428. No gene is listed for this step.
Step 3: 1-Pyrroline-4-hydroxy-2-carboxylate => 2,5-Dioxopentanoate. 1-Pyrroline-4-hydroxy-2-carboxylate + H2O <=> 2,5-Dioxopentanoate + Ammonia (R02280, EC 3.5.4.22). Catalysed by 1-pyrroline-4-hydroxy-2-carboxylate deaminase: Lbys_1774.
Step 4: 2,5-Dioxopentanoate => 2-Oxoglutarate. 2,5-Dioxopentanoate + NADP+ + H2O <=> 2-Oxoglutarate + NADPH + H+ (R00264, EC 1.2.1.26). Catalysed by 2,5-dioxopentanoate dehydrogenase: Lbys_1775.

Further reactions:
  L-Alanine <=> D-Alanine (R00401, EC 5.1.1.1). Catalysed by Alr-MurF fusion protein: Lbys_1563.
  D-Alanine => D-Alanyl-D-alanine. ATP + 2 D-Alanine <=> ADP + Orthophosphate + D-Alanyl-D-alanine (R01150, EC 6.3.2.4). Catalysed by D-alanine-D-alanine ligase: Lbys_3538.
  D-Glutamine => D-Glutamate. D-Glutamine + H2O <=> D-Glutamate + Ammonia (R01579, EC 3.5.1.2). Catalysed by phosphoribosylformylglycinamidine synthase subunit PurQ / glutaminase: Lbys_3066.
  N-Acetyl-D-glutamate <=> N-Acetyl-L-glutamate (R13097, EC 5.1.1.25). Catalysed by L-Ala-D/L-Glu epimerase / N-acetyl-D-glutamate racemase: Lbys_3080.
  D-Phenylalanine => Phenylpyruvate. D-Phenylalanine + H2O + Quinone <=> Phenylpyruvate + Ammonia + Hydroquinone (R01374, EC 1.4.5.1). Catalysed by D-amino-acid dehydrogenase: Lbys_1777.
  LL-2,6-Diaminoheptanedioate <=> meso-2,6-Diaminoheptanedioate (R02735, EC 5.1.1.7). Catalysed by diaminopimelate epimerase: Lbys_3407.
  meso-2,6-Diaminoheptanedioate => L-Lysine. meso-2,6-Diaminoheptanedioate <=> L-Lysine + CO2 (R00451, EC 4.1.1.20). Catalysed by diaminopimelate decarboxylase: Lbys_1029.
